Carbon fixation pathways in prokaryotes in Drosophila yakuba
Subsystem of Path2Models BMID000000140701, a genome-scale metabolic model of Drosophila yakuba. It holds 23 reactions and 61 genes.
The model assigns no subsystems; reactions are grouped by the KEGG pathway of their KEGG reaction, so a group may be only a fragment of its pathway. Arrows are two-way because the pipeline did not curate directions.

reaction | equation | compartment | EC | gene rule | PMID
MNXR4958_i: Succinate:CoA ligase (ADP-forming) | ADP + phosphate + succinyl-CoA(5-) <-> CoA + succinate(2-) + ATP | intracellular | 6.2.1.4, 6.2.1.5 | ScsbetaG [Dyak_GE20552] or Scsalpha1 [Dyak_GE21380] or Scsalpha2 [Dyak_GE25125] or ScsbetaA [Dyak_GE25915] | -
MNXR55430_i: Succinate:(acceptor) oxidoreductase | H(+) + succinate(2-) + FAD <-> H(+) + FADH2 + fumarate(2-) | intracellular | 1.3.5.1, 1.3.99.1 | SdhA [Dyak_GE13850] or SdhBL [Dyak_GE17763] or SdhB [Dyak_GE19076] or SdhAL [Dyak_GE20163] or SdhD [Dyak_GE23927] or SdhC [Dyak_GE24640] or SdhCL [Dyak_GE24651] | -
MNXR2338_i: (S)-malate hydro-lyase (fumarate-forming) | H2O + fumarate(2-) <-> (S)-malate | intracellular | 4.2.1.2 | LOC6524054 [Dyak_GE16764] or LOC6524055 [Dyak_GE16765] or LOC6533708 [Dyak_GE20216] | -
MNXR3464_i: (S)-malate:NAD+ oxidoreductase | H(+) + NADH(2-) + oxaloacetate <-> NAD(+) + (S)-malate | intracellular | 1.1.1.299, 1.1.1.37, 1.1.1.38 | LOC6533952 [Dyak_GE20084] or LOC6533953 [Dyak_GE21938] or Mdh2 [Dyak_GE25523] or Mdh1 [Dyak_GE25998] | -
MNXR3644_i: 5-methyltetrahydrofolate:NAD+ oxidoreductase | H(+) + NADH(2-) + (6R)-5,10-methylenetetrahydrofolate <-> 5-methyltetrahydrofolate(2-) + NAD(+) | intracellular | 1.5.1.20 | LOC6533702 [Dyak_GE21809] | -
MNXR30609_i: isocitrate hydro-lyase (cis-aconitate-forming) | H2O + cis-aconitate(3-) <-> isocitrate(3-) | intracellular | 4.2.1.3 | mAcon1 [Dyak_GE12902] or Irp-1A [Dyak_GE24011] or Irp-1B [Dyak_GE24686] or mAcon2 [Dyak_GE26070] | -
MNXR31729_i: Isocitrate:NADP+ oxidoreductase (decarboxylating) | CO(2) + 2-oxoglutarate + NADPH <-> NADP(+) + isocitrate(3-) | intracellular | 1.1.1.42 | Idh [Dyak_GE21312] or LOC6532043 [Dyak_GE14404] or Idh3a [Dyak_GE17383] or Idh3g [Dyak_GE23616] or Idh3b [Dyak_GE24066] | -
MNXR8994_i: 3-oxopropanoate:NADP+ oxidoreductase (CoA-malonylating) | H(+) + malonyl-CoA(5-) + NADPH <-> CoA + 3-oxopropanoate + NADP(+) | intracellular | 1.2.1.-, 1.2.1.18, 1.2.1.75 | LOC6523805 [Dyak_GE16583] | -
MNXR3642_i: 5,10-methylenetetrahydrofolate:NADP+ oxidoreductase | (6R)-5,10-methylenetetrahydrofolate + NADP(+) <-> (6R)-5,10-methenyltetrahydrofolate + NADPH | intracellular | 1.5.1.5 | pug [Dyak_GE26043] or Nmdmc [Dyak_GE24801] | -
MNXR3641_i: 5,10-Methenyltetrahydrofolate 5-hydrolase (decyclizing) | H2O + (6R)-5,10-methenyltetrahydrofolate <-> H(+) + 10-formyltetrahydrofolate(2-) | intracellular | 3.5.4.9, 6.3.4.3 | Nmdmc [Dyak_GE24801] or pug [Dyak_GE26043] | -
MNXR2319_i: Formate:tetrahydrofolate ligase (ADP-forming) | ATP + formate + (6S)-5,6,7,8-tetrahydrofolate <-> 10-formyltetrahydrofolate(2-) + ADP + phosphate | intracellular | 3.5.4.9, 6.3.4.3 | pug [Dyak_GE26043] or Gart [Dyak_GE18382] or LOC6538637 [Dyak_GE23527] | -
MNXR443_i: citrate hydro-lyase (cis-aconitate-forming) | H2O + cis-aconitate(3-) <-> citrate | intracellular | 4.2.1.3, 4.2.1.4 | mAcon1 [Dyak_GE12902] or Irp-1A [Dyak_GE24011] or Irp-1B [Dyak_GE24686] or mAcon2 [Dyak_GE26070] | -
MNXR389_i: acetyl-CoA:oxaloacetate C-acetyltransferase [(pro-S)-carboxymethyl-forming, ADP-phosphorylating] | CoA + citrate + ATP <-> acetyl-CoA(4-) + oxaloacetate + ADP + phosphate | intracellular | 2.3.3.8, 4.1.3.6 | ATPCL [Dyak_GE14108] or kdn [Dyak_GE16750] or LOC6536756 [Dyak_GE24552] | -
MNXR453_i: Acetate:CoA ligase (AMP-forming) | diphosphate(3-) + AMP + acetyl-CoA(4-) <-> CoA + acetate + ATP | intracellular | 6.2.1.1 | AcCoAS [Dyak_GE22350] or Dyak_GE22961 | -
MNXR341_i: Acetyl-CoA:acetyl-CoA C-acetyltransferase | CoA + acetoacetyl-CoA(4-) <-> 2 acetyl-CoA(4-) | intracellular | 2.3.1.16, 2.3.1.9 | Acat1 [Dyak_GE17503] or Acat2 [Dyak_GE21141] | -
MNXR358_i: Acetyl-CoA:carbon-dioxide ligase (ADP-forming) | H(+) + malonyl-CoA(5-) + ADP + phosphate <-> acetyl-CoA(4-) + ATP + bicarbonate | intracellular | 6.4.1.2 | ACC [Dyak_GE23421] | -
MNXR4112_i: Pyruvate:carbon-dioxide ligase (ADP-forming) | pyruvate + ATP + bicarbonate <-> H(+) + oxaloacetate + ADP + phosphate | intracellular | 6.4.1.1 | PCB [Dyak_GE21984] | -
MNXR4381_i: phosphate:oxaloacetate carboxy-lyase (adding phosphate;phosphoenolpyruvate-forming) | H(+) + oxaloacetate + phosphate <-> CO(2) + H2O + phosphoenolpyruvate | intracellular | 4.1.1.31 | Pepck2 [Dyak_GE11979] or Pepck1 [Dyak_GE11980] | -
MNXR56605_i: pyruvate:ferredoxin 2-oxidoreductase (CoA-acetylating) | H(+) + CO(2) + reduced ferredoxin + acetyl-CoA(4-) <-> CoA + oxidized ferredoxin + pyruvate | intracellular | 1.2.7.-, 1.2.7.1 | muc [Dyak_GE14551] or Pdha [Dyak_GE16361] or LOC6524208 [Dyak_GE16362] or LOC6534274 [Dyak_GE19931] or Pdhb [Dyak_GE23833] | -
MNXR3972_i: 2-oxoglutarate:ferredoxin oxidoreductase (decarboxylating) | 2 H(+) + CO(2) + 2 reduced ferredoxin + succinyl-CoA(5-) <-> CoA + 2 oxidized ferredoxin + 2-oxoglutarate | intracellular | 1.2.7.3 | Nc73EF [Dyak_GE19891] or LOC6534274 [Dyak_GE19931] or LOC6532399 [Dyak_GE21169] or LOC6536624 [Dyak_GE26088] | -
MNXR4414_i: ATP:pyruvate,water phosphotransferase | H2O + pyruvate + ATP <-> 2 H(+) + AMP + phosphoenolpyruvate + phosphate | intracellular | 2.7.9.2 | LOC6537726 [Dyak_GE10289] or LOC6537727 [Dyak_GE10290] or LOC6526622 [Dyak_GE18182] or LOC6539359 [Dyak_GE19784] or LOC6534331 [Dyak_GE22147] or Dyak_GE23029 or smp-30 [Dyak_GE26429] | -
MNXR1863_i: (S)-3-Hydroxybutanoyl-CoA hydro-lyase | H2O + crotonoyl-CoA(4-) <-> (S)-3-hydroxybutanoyl-CoA(4-) | intracellular | 4.2.1.-, 4.2.1.116, 4.2.1.17, 4.2.1.55 | Mtpalpha [Dyak_GE10479] or Echs1 [Dyak_GE13337] | -
MNXR4458_i: 3-Hydroxypropionyl-CoA hydro-lyase | H2O + acryloyl-CoA(4-) <-> 3-hydroxypropanoyl-CoA(4-) | intracellular | 4.2.1.116, 4.2.1.17 | Mtpalpha [Dyak_GE10479] or Echs1 [Dyak_GE13337] | -